EMBL GEMs Thiohalorhabdus denitrificans HL 19: Murein Biosynthesis
Organism: Thiohalorhabdus denitrificans HL 19
11 reactions and 6 genes.
The model file names no subsystems; reactions are grouped by the subsystem or pathway that their identifiers have in BiGG, VMH, KEGG or MetaCyc, so a group may be only a fragment of its pathway.

1. Murein D,D-carboxypeptidase (murein5p3p) (periplasm), EC 3.4.16.4
   H2O + Two linked disacharide pentapeptide and tripeptide murein units (uncrosslinked, middle of chain) -> D-Alanine + Two linked disacharide tetrapeptide and tripeptide murein units (uncrosslinked, middle of chain)  (periplasm)
   Genes: WP_054965647.1 or WP_054966353.1

2. Murein polymerizing transglycosylase
   2 Undecaprenyl-diphospho-N-acetylmuramoyl-(N-acetylglucosamine)-L-ala-D-glu-meso-2,6-diaminopimeloyl-D-ala-D-ala [cytosol] -> 2 H+ [cytosol] + 2 Undecaprenyl diphosphate [cytosol] + Two linked disacharide pentapeptide murein units (uncrosslinked, middle of chain) [periplasm]
   Genes: WP_054966493.1 or WP_082432732.1 or (WP_054965734.1 and WP_082432732.1)

3. Murein crosslinking transpeptidase 1A:(A2pm->D-ala) (periplasm)
   Two linked disacharide pentapeptide murein units (uncrosslinked, middle of chain) -> D-Alanine + Two disacharide linked murein units, pentapeptide crosslinked tetrapeptide (A2pm->D-ala) (middle of chain)  (periplasm)
   Genes: WP_054966493.1 or WP_082432732.1 or WP_082432860.1

4. Murein D,D-carboxypeptidase (murein5px4p) (periplasm), EC 3.4.16.4
   H2O + Two disacharide linked murein units, pentapeptide crosslinked tetrapeptide (A2pm->D-ala) (middle of chain) -> D-Alanine + Two disacharide linked murein units, tetrapeptide corsslinked tetrapeptide (A2pm->D-ala) (middle of chain)  (periplasm)
   Genes: WP_054965647.1 or WP_054966353.1

5. Murein crosslinking transpeptidase 1B:(A2pm->A2pm) (periplasm)
   Two linked disacharide pentapeptide murein units (uncrosslinked, middle of chain) -> D-Alanyl-D-alanine + Two disacharide linked murein units, pentapeptide corsslinked tripeptide (A2pm->A2pm) (middle of chain)  (periplasm)
   Genes: WP_082432732.1 or WP_082432860.1

6. Murein L,D-carboxypeptidase (murein5px3p) (periplasm), EC 3.4.17.13
   H2O + Two disacharide linked murein units, pentapeptide corsslinked tripeptide (A2pm->A2pm) (middle of chain) -> D-Alanyl-D-alanine + Two disacharide linked murein units, tripeptide crosslinked tripeptide (A2pm->A2pm) (middle of chain)  (periplasm)

7. Murein D,D-carboxypeptidase (murein5p5p) (periplasm), EC 3.4.16.4
   H2O + Two linked disacharide pentapeptide murein units (uncrosslinked, middle of chain) -> D-Alanine + Two linked disacharide pentapeptide and tetrapeptide murein units (uncrosslinked, middle of chain)  (periplasm)
   Genes: WP_054965647.1 or WP_054966353.1

8. Murein D,D-carboxypeptidase (murein5p4p) (periplasm), EC 3.4.16.4
   H2O + Two linked disacharide pentapeptide and tetrapeptide murein units (uncrosslinked, middle of chain) -> D-Alanine + Two linked disacharide tetrapeptide murein units (uncrosslinked, middle of chain)  (periplasm)
   Genes: WP_054965647.1 or WP_054966353.1

9. Murein polymerizing transglycosylase 2 (three linked units)
   Undecaprenyl-diphospho-N-acetylmuramoyl-(N-acetylglucosamine)-L-ala-D-glu-meso-2,6-diaminopimeloyl-D-ala-D-ala [cytosol] + Two linked disacharide pentapeptide murein units (uncrosslinked, middle of chain) [periplasm] -> H+ [cytosol] + Undecaprenyl diphosphate [cytosol] + Three linked disacharide pentapeptide murein units (uncrosslinked, middle of chain) [periplasm]
   Genes: WP_082432732.1 or (WP_054965734.1 and WP_082432732.1)

10. Murein crosslinking transpeptidase 1A:(A2pm->D-ala) (periplasm)
   Three linked disacharide pentapeptide murein units (uncrosslinked, middle of chain) -> 2 D-Alanine + Three disacharide linked murein units (pentapeptide crosslinked tetrapeptide (A2pm->D-ala) tetrapeptide corsslinked tetrapeptide (A2pm->D-ala)) (middle of chain)  (periplasm)
   Genes: WP_054966493.1 or WP_082432732.1 or WP_082432860.1

11. Murein D,D-carboxypeptidase (murein5px4px4p) (periplasm), EC 3.4.16.4
   H2O + Three disacharide linked murein units (pentapeptide crosslinked tetrapeptide (A2pm->D-ala) tetrapeptide corsslinked tetrapeptide (A2pm->D-ala)) (middle of chain) -> D-Alanine + Three disacharide linked murein units (tetrapeptide crosslinked tetrapeptide (A2pm->D-ala) & tetrapeptide corsslinked tetrapeptide (A2pm->D-ala)) (middle of chain)  (periplasm)
   Genes: WP_054965647.1 or WP_054966353.1

Genes: WP_054966493.1, WP_082432732.1, WP_082432860.1, WP_054965647.1, WP_054966353.1, WP_054965734.1